Organism: Phocoena sinus. Proteins placed by automatic annotation (unreviewed entries).

Member: glycerone-phosphate O-acyltransferase (EC 2.3.1.42). Genes: GNPAT (A0A8C9C3I5)
  dihydroxyacetone phosphate + an acyl-CoA = a 1-acylglycerone 3-phosphate + CoA [RHEA:17657]
  dihydroxyacetone phosphate + hexadecanoyl-CoA = 1-hexadecanoylglycerone 3-phosphate + CoA [RHEA:40715]

Pathway: glycerophospholipid metabolism (membrane lipid metabolism) in Phocoena sinus.
